Selenocysteinyl-tRNA(Sec) biosynthesis in Grifola frondosa

Class: Aminoacyl-tRNA biosynthesis. Proteins placed by automatic annotation (unreviewed entries).

Other members. Genes: serS (A0H81_11687, A0A1C7LVZ8), A0H81_03232 (A0A1C7MHP8)
